C-type lectin receptors (CLRs)

Organism: Dictyostelium discoideum
Source: Reactome R-DDI-5621481; GO: stimulatory C-type lectin receptor signaling pathway (GO:0002223)

Inferred computationally, by protein orthology, from the curated human pathway; names of forms and residue numbers follow that pathway's proteins.

Parent pathway: Innate Immune System
Child pathways:
- CD209 (DC-SIGN) signaling
- CLEC7A (Dectin-1) signaling

References, PMID: 19521399, 24330199

Participating genes (sub-pathways included) (25): DDB_G0278535, DDB_G0280437, DDB_G0288795, DDB_G0293786, arkA, drkD, pakA, pakB, pakC, pakD, pkbA, plc, rasB, rasC, rasD, rasG, rasS, rasU, rasV, rasW, rasX, rasY, rasZ, rsmA, rsmB